MapMan bin: Photosynthesis > photophosphorylation > cytochrome b6/f complex > assembly > CCS cytochrome f/c6 maturation system (system II) > CcsA component
Species: Cyanidioschyzon merolae
Database: MapMan bin assignment (Mercator4 X4, Ensembl Plants 39)
Identifier: 1.1.2.9.2.1
Parent bin: Photosynthesis > photophosphorylation > cytochrome b6/f complex > assembly > CCS cytochrome f/c6 maturation system (system II)

Genes assigned to this bin (1):
- ccsA (cytochrome c biogenesis protein)
